Organism: Pontiella desulfatans. Proteins placed by automatic annotation (unreviewed entries).

Sub-pathway: protein N(6)-(lipoyl)lysine from octanoyl-[acyl-carrier-protein]
Step 1 of 2: lipoyl(octanoyl) transferase (EC 2.3.1.181). Genes: lipB (PDESU_03084, A0A6C2U3D8)
  octanoyl-[ACP] + L-lysyl-[protein] = N(6)-octanoyl-L-lysyl-[protein] + holo-[ACP] + H(+) [RHEA:17665]
Step 2 of 2: lipoyl synthase (EC 2.8.1.8). Genes: lipA (PDESU_01025, A0A6C2TXY2)
  [[Fe-S] cluster scaffold protein carrying a second [4Fe-4S](2+) cluster] + N(6)-octanoyl-L-lysyl-[protein] + 2 oxidized [2Fe-2S]-[ferredoxin] + 2 S-adenosyl-L-methionine + 4 H(+) = [[Fe-S] cluster scaffold protein] + N(6)-[(R)-dihydrolipoyl]-L-lysyl-[protein] + 4 Fe(3+) + 2 hydrogen sulfide + 2 5'-deoxyadenosine + 2 L-methionine + 2 reduced [2Fe-2S]-[ferredoxin] [RHEA:16585]

Pathway: protein lipoylation via endogenous pathway (protein modification) in Pontiella desulfatans.
